L-leucine biosynthesis in Caldimonas thermodepolymerans

Class: Amino-acid biosynthesis. Proteins placed by automatic annotation (unreviewed entries).

Sub-pathway: L-leucine from 3-methyl-2-oxobutanoate
Step 1 of 4: 2-isopropylmalate synthase (EC 2.3.3.13). Genes: leuA (C1702_07005, A0A2S5T634), leuA (C1702_03085, A0A2S5T7J0)
  3-methyl-2-oxobutanoate + acetyl-CoA + H2O = (2S)-2-isopropylmalate + CoA + H(+) [RHEA:21524]
Step 2 of 4: 3-isopropylmalate dehydratase (EC 4.2.1.33). Genes: leuC (C1702_00030, A0A2S5T8U6), leuD (C1702_00020, A0A2S5T987)
  (2R,3S)-3-isopropylmalate = (2S)-2-isopropylmalate [RHEA:32287]
Step 3 of 4: 3-isopropylmalate dehydrogenase (EC 1.1.1.85). Genes: leuB (C1702_00015, A0A2S5T984)
  (2R,3S)-3-isopropylmalate + NAD(+) = 4-methyl-2-oxopentanoate + CO2 + NADH [RHEA:32271]
Step 4 of 4: branched-chain-amino-acid transaminase (EC 2.6.1.42). Genes: ilvE (C1702_03740, A0A2S5T7Z9)
  L-isoleucine + 2-oxoglutarate = (S)-3-methyl-2-oxopentanoate + L-glutamate [RHEA:24801]
  L-leucine + 2-oxoglutarate = 4-methyl-2-oxopentanoate + L-glutamate [RHEA:18321]
  L-valine + 2-oxoglutarate = 3-methyl-2-oxobutanoate + L-glutamate [RHEA:24813]
